MapMan bin: glycolysis > plastid branch > phosphofructokinase (PFK)
Species: Eucalyptus grandis
Database: MapMan bin assignment (MapMan 3, Phytozome 201)
Identifier: 4.2.4
Parent bin: glycolysis > plastid branch

Genes assigned to this bin (8):
- EUGRSUZ_F03086
- EUGRSUZ_I00555
- EUGRSUZ_L01027
- LOC104436270 (ATP-dependent 6-phosphofructokinase 6)
- LOC104436541 (ATP-dependent 6-phosphofructokinase 3)
- LOC104437807 (ATP-dependent 6-phosphofructokinase 6)
- LOC104449962 (ATP-dependent 6-phosphofructokinase 4, chloroplastic)
- PFK
